# ABC transporters - Novosphingobium resinovorum
KEGG pathway nre02010
Organism: Novosphingobium resinovorum (Prokaryotes > Bacteria > Alphaproteobacteria > Novosphingobium)
Derived from the reference map by orthology, which does not show that the pathway is active here.
Class: Environmental Information Processing > Membrane transport

The ATP-binding cassette (ABC) transporters form one of the largest known protein families, and are widespread in bacteria, archaea, and eukaryotes. They couple ATP hydrolysis to active transport of a wide variety of substrates such as ions, sugars, lipids, sterols, peptides, proteins, and drugs. The structure of a prokaryotic ABC transporter usually consists of three components; typically two integral membrane proteins each having six transmembrane segments, two peripheral proteins that bind and hydrolyze ATP, and a periplasmic (or lipoprotein) substrate-binding protein. Many of the genes for the three components form operons as in fact observed in many bacterial and archaeal genomes. On the other hand, in a typical eukaryotic ABC transporter, the membrane spanning protein and the ATP-binding protein are fused, forming a multi-domain protein with the membrane-spanning domain (MSD) and the nucleotide-binding domain (NBD).

## Interactions and regulation (reference wiring, genes placed by orthology)
* Key: -> activation, -| inhibition, => induced expression, =| repressed expression, --- binding, -+- dissociation, ..> indirect effect, -/- lost interaction, ... state change.
* Orthophosphate is linked to the complex of BES08_09945 [pstB] + BES08_09950 [pstA] + BES08_09955 [pstC] + BES08_22750 [pstS]/BES08_09960 [pstS]/BES08_24405 [pstS] (relation type not given)
* Capsular polysaccharide is linked to the complex of BES08_12495 [kpsM] + BES08_12500 [kpsT] + BES08_12490 [kpsE] (relation type not given)
* Alkanesulfonate is linked to the complex of BES08_00325 [ssuB]/BES08_23230 [ssuB] + BES08_00320 [ssuC]/BES08_23235 [ssuC] + BES08_00355 [ssuA]/BES08_23240 [ssuA] (relation type not given)
* Fe3+ is linked to BES08_08125 [afuA] (relation type not given)
* Molybdate is linked to the complex of BES08_02890 [modC] + BES08_02895 [modB] + BES08_02900 [modA] (relation type not given)
* L-Amino acid is linked to the complex of glnQ + BES08_21000 [aapM] + BES08_21005 [aapQ] + BES08_21010 [aapJ] (relation type not given)
* Lipoprotein is linked to the complex of BES08_07750 [lolD] + BES08_07755 [lolC_E_F] (relation type not given)
* Lipopolysaccharide is linked to the complex of BES08_09510 [lptB] + BES08_10335 [lptG] + BES08_10340 [lptF] (relation type not given)
* Heme is linked to the complex of BES08_09830 [ccmA] + BES08_09835 [ccmB] + BES08_01290 [ccmC] (relation type not given)
* L-Valine/L-Leucine/L-Isoleucine is linked to the complex of BES08_06745 [livG] + BES08_06740 [livH] + BES08_06735 [livK]/BES08_05460 [livK] (relation type not given)
* Phospholipid is linked to the complex of BES08_08435 [mlaF] + BES08_08440 [mlaE] + BES08_08430 [mlaD] (relation type not given)

## Genes
* BES08_00355: aliphatic sulfonate ABC transporter substrate-binding protein [K15553]
* BES08_23240: ABC transporter substrate-binding protein [K15553]
* BES08_00320: ABC transporter permease [K15554]
* BES08_23235: ABC transporter permease [K15554]
* BES08_00325: sulfonate ABC transporter ATP-binding protein [K15555; EC 7.6.2.14]
* BES08_23230: ABC transporter [K15555; EC 7.6.2.14]
* BES08_02900: molybdate ABC transporter substrate-binding protein [K02020]
* BES08_02895: molybdate ABC transporter permease [K02018]
* BES08_02890: molybdenum ABC transporter ATP-binding protein [K02017; EC 7.3.2.5]
* BES08_08125: iron ABC transporter substrate-binding protein [K02012]
* BES08_08430: mammalian cell entry protein [K02067]
* BES08_08440: ABC transporter permease [K02066]
* BES08_08435: ABC transporter ATP-binding protein [K02065]
* BES08_22750: phosphate ABC transporter substrate-binding protein [K02040]
* BES08_09960: phosphate ABC transporter substrate-binding protein [K02040]
* BES08_24405: hypothetical protein [K02040]
* BES08_09955: phosphate ABC transporter permease subunit PstC [K02037]
* BES08_09950: phosphate ABC transporter, permease protein PstA [K02038]
* BES08_09945: phosphate ABC transporter ATP-binding protein [K02036; EC 7.3.2.1]
* BES08_21010: amino acid ABC transporter substrate-binding protein [K09969]
* BES08_21005: ABC transporter permease [K09970]
* BES08_21000: amino acid ABC transporter permease [K09971]
* glnQ (BES08_20995): glutamine ABC transporter ATP-binding protein [K09972; EC 7.4.2.1]
* BES08_06735: ethanolamine utilization protein EutN [K01999]
* BES08_05460: ABC transporter substrate-binding protein [K01999]
* BES08_06740: ABC transporter permease [K01997]
* BES08_06745: ABC transporter [K01995]
* BES08_12490: hypothetical protein [K10107]
* BES08_12495: sugar ABC transporter permease [K09688]
* BES08_12500: ATP-binding protein [K09689; EC 7.6.2.12]
* BES08_07755: ABC transporter substrate-binding protein [K09808]
* BES08_07750: ABC transporter [K09810; EC 7.6.2.-]
* BES08_01290: heme ABC transporter permease [K02195]
* BES08_09835: heme ABC transporter permease CcmB [K02194]
* BES08_09830: heme ABC exporter, ATP-binding protein CcmA [K02193; EC 7.6.2.5]
* BES08_10340: LPS export ABC transporter permease LptF [K07091]
* BES08_10335: LPS export ABC transporter permease LptG [K11720]
* BES08_09510: LPS export ABC transporter ATP-binding protein [K06861; EC 7.5.2.5]
* BES08_16250: cell division protein [K09811]
* BES08_16245: cell division ATP-binding protein FtsE [K09812]
* BES08_24360: ABC transporter ATP-binding protein [K14698; EC 7.-.-.-]
* BES08_24355: ABC transporter ATP-binding protein [K14699; EC 7.-.-.-]
* BES08_23750: metal ABC transporter permease [K24821]
* BES08_29305: hypothetical protein [K12541]
* BES08_19490: ABC transporter ATP-binding protein [K12541]
* BES08_06920: macrolide ABC transporter permease/ATP-binding protein MacB [K05685; EC 7.6.2.-]
